Organism: Collimonas arenae. Proteins placed by automatic annotation (unreviewed entries).

Member: long-chain-acyl-CoA dehydrogenase (EC 1.3.8.8); medium-chain acyl-CoA dehydrogenase (EC 1.3.8.7). Genes: LT85_3672 (A0A0A1FGK8), CAter282_3332 (A0A127PUT8)
  a long-chain 2,3-saturated fatty acyl-CoA + oxidized [electron-transfer flavoprotein] + H(+) = a long-chain (2E)-enoyl-CoA + reduced [electron-transfer flavoprotein] [RHEA:17721]
  a medium-chain 2,3-saturated fatty acyl-CoA + oxidized [electron-transfer flavoprotein] + H(+) = a medium-chain (2E)-enoyl-CoA + reduced [electron-transfer flavoprotein] [RHEA:14477]
Member: 3-hydroxyacyl-CoA dehydrogenase (EC 1.1.1.35). Genes: LT85_0591 (A0A0A1F5I3), LT85_3596 (A0A0A1FGP9), LT85_3941 (A0A0A1FHI4), CAter282_0496 (A0A127QFB8), CAter282_3258 (A0A127QLM8)
  a (3S)-3-hydroxyacyl-CoA + NAD(+) = a 3-oxoacyl-CoA + NADH + H(+) [RHEA:22432]
Other members. Genes: LT85_0010 (A0A0A1F5V3), CAter282_0094 (A0A127PJS2)

Pathway: fatty acid beta-oxidation (lipid metabolism) in Collimonas arenae.
